One subsystem of AGORA2 Lactobacillus parabrevis ATCC 53295, a genome-scale metabolic model of Lactobacillus parabrevis ATCC 53295, version 2.01: 6 reactions and 2 genes.
Reactions are grouped by the subsystem they have in other AGORA2 strains.

- R-6-Hydroxywarfarin Glucuronate [extracellular] -> R-6-Hydroxywarfarin Glucuronate [cytoplasm]. transport of D-Glucuronate R-6-Hydroxywarfarin Glucuronate, encoded by 1267003.3.1017_58.peg or 1267003.3.2009_58.peg.
- R-6-Hydroxywarfarin [cytoplasm] -> R-6-Hydroxywarfarin [extracellular]. beta-glucuronidase reaction product export R-6-Hydroxywarfarin, no gene assigned.
- R-7-Hydroxy Warfarin Glucuronate [extracellular] -> R-7-Hydroxy Warfarin Glucuronate [cytoplasm]. transport of D-Glucuronate R-7-Hydroxy Warfarin Glucuronate, encoded by 1267003.3.1017_58.peg or 1267003.3.2009_58.peg.
- R-7-Hydroxywarfarin [cytoplasm] -> R-7-Hydroxywarfarin [extracellular]. beta-glucuronidase reaction product export R-7-Hydroxywarfarin, no gene assigned.
- R-8-Hydroxywarfarin Glucuronate [extracellular] -> R-8-Hydroxywarfarin Glucuronate [cytoplasm]. transport of D-Glucuronate R-8-Hydroxywarfarin Glucuronate, encoded by 1267003.3.1017_58.peg or 1267003.3.2009_58.peg.
- R-8-Hydroxywarfarin [cytoplasm] -> R-8-Hydroxywarfarin [extracellular]. beta-glucuronidase reaction product export R-8-Hydroxywarfarin, no gene assigned.

Genes: 1267003.3.1017_58.peg, 1267003.3.2009_58.peg

Subsystem: Transport